MapMan bin: Amino acid metabolism > degradation > aromatic amino acid > aromatic-amino-acid aminotransferase
Species: Phyllostachys edulis
Database: MapMan bin assignment (PLAZA 5.0)
Identifier: 4.2.8.1
Parent bin: Amino acid metabolism > degradation > aromatic amino acid

Genes assigned to this bin (2):
- PH02Gene09041
- PH02Gene43672
